Pathway: Glycerophospholipid metabolism - Congregibacter brevis
KEGG pathway cbrv00564
Organism: Congregibacter brevis (Prokaryotes > Bacteria > other Gammaproteobacteria > Congregibacter)
The steps and any description are KEGG's general ones. This genome's genes are matched to them by orthology.
Only part of this genome's gene assignments is listed here.
Class: Metabolism > Lipid metabolism

[Phosphatidylethanolamine (PE) biosynthesis, PA => PS => PE (module M00093, complete in this genome)]
(1) Phosphatidate => CDP-diacylglycerol. Reaction R01799.
(2) CDP-diacylglycerol => Phosphatidylserine. CDP-diacylglycerol + L-Serine <=> CMP + Phosphatidylserine (R01800, EC 2.7.8.8). Catalysed by CDP-diacylglycerol---serine O-phosphatidyltransferase: pssA (R0137_14660).
(3) Phosphatidylserine => Phosphatidylethanolamine. Phosphatidylserine <=> Phosphatidylethanolamine + CO2 (R02055, EC 4.1.1.65). Catalysed by phosphatidylserine decarboxylase: asd (R0137_16580).

[Further reactions]
* sn-Glycero-3-phosphocholine => sn-Glycerol 3-phosphate + Choline. sn-Glycero-3-phosphocholine + H2O <=> Choline + sn-Glycerol 3-phosphate (R01030, EC 3.1.4.46). Catalysed by glycerophosphoryl diester phosphodiesterase: glpQ (R0137_03135).
* sn-Glycero-3-phosphoethanolamine => Ethanolamine + sn-Glycerol 3-phosphate. sn-Glycero-3-phosphoethanolamine + H2O <=> Ethanolamine + sn-Glycerol 3-phosphate (R01470, EC 3.1.4.46). Catalysed by glycerophosphoryl diester phosphodiesterase: glpQ.
* CDP-diacylglycerol => Phosphatidylglycerophosphate. CDP-diacylglycerol + sn-Glycerol 3-phosphate <=> CMP + Phosphatidylglycerophosphate (R01801, EC 2.7.8.5). Catalysed by CDP-diacylglycerol---glycerol-3-phosphate 3-phosphatidyltransferase: pgsA (R0137_10890).
* Phosphatidylglycerophosphate => Phosphatidylglycerol. Phosphatidylglycerophosphate + H2O <=> Phosphatidylglycerol + Orthophosphate (R02029, EC 3.1.3.27). Catalysed by phosphatidylglycerophosphatase A: R0137_16270.
* Phosphatidylglycerol => Cardiolipin. 2 Phosphatidylglycerol <=> Cardiolipin + Glycerol (R07390, EC 2.7.8.-). Catalysed by cardiolipin synthase A/B: cls (R0137_07595).

[Modules complete in this genome]
* Phosphatidylethanolamine (PE) biosynthesis, PA => PS => PE (M00093)
